Pentose phosphate pathway - Flagellimonas maritima
KEGG pathway spon00030
Organism: Flagellimonas maritima (Prokaryotes > Bacteria > Bacteroidota > Flagellimonas)
The steps and any description are KEGG's general ones. This genome's genes are matched to them by orthology.
Class: Metabolism > Carbohydrate metabolism

The pentose phosphate pathway is a process of glucose turnover that produces NADPH as reducing equivalents and pentoses as essential parts of nucleotides. There are two different phases in the pathway. One is irreversible oxidative phase in which glucose-6P is converted to ribulose-5P by oxidative decarboxylation, and NADPH is generated. The other is reversible non-oxidative phase in which phosphorylated sugars are interconverted to generate xylulose-5P, ribulose-5P, and ribose-5P. Phosphoribosyl pyrophosphate (PRPP) formed from ribose-5P is an activated compound used in the biosynthesis of histidine and purine/pyrimidine nucleotides. This pathway map also shows the Entner-Doudoroff pathway where 6-P-gluconate is dehydrated and then cleaved into pyruvate and glyceraldehyde-3P.

Pentose phosphate pathway (Pentose phosphate cycle) (module M00004, complete in this genome):
1) beta-D-Glucose 6-phosphate => D-Glucono-1,5-lactone 6-phosphate. beta-D-Glucose 6-phosphate + NADP+ <=> D-Glucono-1,5-lactone 6-phosphate + NADPH + H+ (R02736, EC 1.1.1.363, 1.1.1.49). Catalysed by glucose-6-phosphate 1-dehydrogenase: g6pD (HME9304_00071). Alternatively: beta-D-Glucose 6-phosphate + NAD+ <=> D-Glucono-1,5-lactone 6-phosphate + NADH + H+ (R10907, EC 1.1.1.363). Catalysed by glucose-6-phosphate 1-dehydrogenase: g6pD.
2) D-Glucono-1,5-lactone 6-phosphate => 6-Phospho-D-gluconate. D-Glucono-1,5-lactone 6-phosphate + H2O <=> 6-Phospho-D-gluconate (R02035, EC 3.1.1.31). Catalysed by 6-phosphogluconolactonase: pglS (HME9304_00070); 6-phosphogluconolactonase: HME9304_01676.
3) 6-Phospho-D-gluconate => D-Ribulose 5-phosphate. 6-Phospho-D-gluconate + NADP+ <=> D-Ribulose 5-phosphate + CO2 + NADPH + H+ (R01528, EC 1.1.1.44). Catalysed by 6-phosphogluconate dehydrogenase: gntZ (HME9304_00072). Alternatively: 6-Phospho-D-gluconate + NAD+ <=> D-Ribulose 5-phosphate + CO2 + NADH + H+ (R10221, EC 1.1.1.343). Catalysed by 6-phosphogluconate dehydrogenase: gntZ.
4) D-Ribulose 5-phosphate <=> D-Xylulose 5-phosphate (R01529, EC 5.1.3.1). Catalysed by ribulose-phosphate 3-epimerase: HME9304_02327.
5) From the product of step 3: D-Ribulose 5-phosphate <=> D-Ribose 5-phosphate. D-Ribose 5-phosphate <=> D-Ribulose 5-phosphate (R01056, EC 5.3.1.6). Catalysed by ribose 5-phosphate isomerase B: rpiB (HME9304_01501).
6) D-Ribose 5-phosphate + D-Xylulose 5-phosphate <=> Sedoheptulose 7-phosphate + D-Glyceraldehyde 3-phosphate. Sedoheptulose 7-phosphate + D-Glyceraldehyde 3-phosphate <=> D-Ribose 5-phosphate + D-Xylulose 5-phosphate (R01641, EC 2.2.1.1). Catalysed by transketolase: tktA (HME9304_02590), HME9304_02591.
7) Sedoheptulose 7-phosphate + D-Glyceraldehyde 3-phosphate <=> D-Erythrose 4-phosphate + D-Fructose 6-phosphate (R08575, EC 2.2.1.2). Catalysed by transaldolase: talA (HME9304_03369).
8) D-Erythrose 4-phosphate + D-Xylulose 5-phosphate <=> D-Fructose 6-phosphate + D-Glyceraldehyde 3-phosphate. D-Fructose 6-phosphate + D-Glyceraldehyde 3-phosphate <=> D-Erythrose 4-phosphate + D-Xylulose 5-phosphate (R01067, EC 2.2.1.1). Catalysed by transketolase: tktA, HME9304_02591.
9) D-Fructose 6-phosphate <=> alpha-D-Glucose 6-phosphate. alpha-D-Glucose 6-phosphate <=> D-Fructose 6-phosphate (R13199, EC 5.3.1.9). Catalysed by glucose-6-phosphate isomerase: HME9304_01259.
10) alpha-D-Glucose 6-phosphate <=> beta-D-Glucose 6-phosphate (R02739, EC 5.3.1.9). Catalysed by glucose-6-phosphate isomerase: HME9304_01259.

Formaldehyde assimilation, ribulose monophosphate pathway (module M00345, partly present):
1) D-Ribulose 5-phosphate + Formaldehyde <=> D-arabino-Hex-3-ulose 6-phosphate. Reaction R05338. No gene is listed for this step.
2) D-arabino-Hex-3-ulose 6-phosphate <=> D-Fructose 6-phosphate. Reaction R05339. No gene is listed for this step.
3) D-Fructose 6-phosphate => D-Fructose 1,6-bisphosphate. ATP + D-Fructose 6-phosphate <=> ADP + D-Fructose 1,6-bisphosphate (R00756, EC 2.7.1.11). Catalysed by 6-phosphofructokinase 1: pfkA (HME9304_02053), HME9304_02797.
4) D-Fructose 1,6-bisphosphate <=> D-Glyceraldehyde 3-phosphate. D-Fructose 1,6-bisphosphate <=> Glycerone phosphate + D-Glyceraldehyde 3-phosphate (R01068, EC 4.1.2.13). Catalysed by fructose-bisphosphate aldolase, class II: fbaA (HME9304_02338).

Further reactions:
- 2-Dehydro-3-deoxy-6-phospho-D-gluconate <=> D-Glyceraldehyde 3-phosphate + Pyruvate (R05605, EC 4.1.2.14). Catalysed by 2-dehydro-3-deoxyphosphogluconate aldolase / (4S)-4-hydroxy-2-oxoglutarate aldolase: HME9304_00671.
- D-Ribose 5-phosphate <=> 5-Phospho-alpha-D-ribose 1-diphosphate. ATP + D-Ribose 5-phosphate <=> AMP + 5-Phospho-alpha-D-ribose 1-diphosphate (R01049, EC 2.7.6.1). Catalysed by ribose-phosphate pyrophosphokinase: prpS (HME9304_01918).
- 2-Dehydro-3-deoxy-D-gluconate => 2-Dehydro-3-deoxy-6-phospho-D-gluconate. ATP + 2-Dehydro-3-deoxy-D-gluconate <=> ADP + 2-Dehydro-3-deoxy-6-phospho-D-gluconate (R01541, EC 2.7.1.45). Catalysed by 2-dehydro-3-deoxygluconokinase: kdgK (HME9304_00672).
- D-Glyceraldehyde 3-phosphate => 3-Phospho-D-glycerate. D-Glyceraldehyde 3-phosphate + NADP+ + H2O <=> 3-Phospho-D-glycerate + NADPH + H+ (R01058, EC 1.2.1.9). Catalysed by glyceraldehyde-3-phosphate dehydrogenase (NADP+): gapN (HME9304_03291).
- D-Fructose 1,6-bisphosphate => D-Fructose 6-phosphate. D-Fructose 1,6-bisphosphate + H2O <=> D-Fructose 6-phosphate + Orthophosphate (R00762, EC 3.1.3.11). Catalysed by fructose-1,6-bisphosphatase I: HME9304_01892.
- alpha-D-Glucose 6-phosphate <=> beta-D-Fructose 6-phosphate (R02740, EC 5.3.1.9). Catalysed by glucose-6-phosphate isomerase: HME9304_01259.
- D-Gluconic acid => 6-Phospho-D-gluconate. ATP + D-Gluconic acid <=> ADP + 6-Phospho-D-gluconate (R01737, EC 2.7.1.12). Catalysed by gluconokinase: gntK (HME9304_03396).
- alpha-D-Ribose 1-phosphate <=> D-Ribose 5-phosphate (R01057, EC 5.4.2.2). Catalysed by phosphoglucomutase: HME9304_00087.

Compounds on the reference map, across all species:
Pyruvate; D-Glucose; D-Fructose 6-phosphate; D-Ribose 5-phosphate; D-Glyceraldehyde 3-phosphate; 5-Phospho-alpha-D-ribose 1-diphosphate; D-Ribose; 3-Phospho-D-glycerate; D-Glucono-1,5-lactone; D-Ribulose 5-phosphate; 2-Dehydro-3-deoxy-D-gluconate; beta-D-Glucose; D-Xylulose 5-phosphate; D-Gluconic acid; D-Glycerate; D-Erythrose 4-phosphate; 6-Phospho-D-gluconate; D-Fructose 1,6-bisphosphate; D-Glyceraldehyde; alpha-D-Ribose 1-phosphate; 2-Phospho-D-glycerate; alpha-D-Glucose 6-phosphate; 2-Deoxy-D-ribose 1-phosphate; 2-Deoxy-D-ribose 5-phosphate; D-Ribose 1,5-bisphosphate; beta-D-Glucose 6-phosphate; D-Ribulose 1,5-bisphosphate; 6-Phospho-2-dehydro-D-gluconate; D-Glucono-1,5-lactone 6-phosphate; Deoxyribose; Sedoheptulose; 2-Amino-2-deoxy-D-gluconate; 2-Dehydro-3-deoxy-6-phospho-D-gluconate; Sedoheptulose 7-phosphate; D-arabino-Hex-3-ulose 6-phosphate; 2-Keto-D-gluconic acid; D-Glucosaminate-6-phosphate

Modules complete in this genome:
- Pentose phosphate pathway (Pentose phosphate cycle) (M00004)
- PRPP biosynthesis, ribose-5P => PRPP (M00005)
- Pentose phosphate pathway, oxidative phase, glucose-6P => ribulose-5P (M00006)
- Pentose phosphate pathway, non-oxidative phase, fructose-6P => ribose-5P (M00007)

Related pathways:
- Glycolysis / Gluconeogenesis; Pentose and glucuronate interconversions; Galactose metabolism; Purine metabolism; Pyrimidine metabolism; Histidine metabolism; Glyoxylate and dicarboxylate metabolism; Vitamin B6 metabolism
